Organism: Microvirga lupini. Proteins placed by automatic annotation (unreviewed entries).

Sub-pathway: L-leucine from 3-methyl-2-oxobutanoate
Step 1 of 4: 2-isopropylmalate synthase (EC 2.3.3.13). Genes: leuA (FHR70_001146, A0A7W4VJR9)
  3-methyl-2-oxobutanoate + acetyl-CoA + H2O = (2S)-2-isopropylmalate + CoA + H(+) [RHEA:21524]
Step 2 of 4: 3-isopropylmalate dehydratase (EC 4.2.1.33). Genes: leuC (FHR70_000464, A0A7W4VHP8), leuD (FHR70_004283, A0A7W4VQ22), leuC (FHR70_004487, A0A7W4VQW8), FHR70_004488 (A0A7W4VR53), leuD (FHR70_000463, A0A7W4YVW9), leuC (FHR70_004279, A0A7W4YZM6)
  (2R,3S)-3-isopropylmalate = (2S)-2-isopropylmalate [RHEA:32287]
Step 3 of 4: 3-isopropylmalate dehydrogenase (EC 1.1.1.85). Genes: leuB (FHR70_004289, A0A7W4VPY9)
  (2R,3S)-3-isopropylmalate + NAD(+) = 4-methyl-2-oxopentanoate + CO2 + NADH [RHEA:32271]
Step 4 of 4: branched-chain-amino-acid transaminase (EC 2.6.1.42). Genes: ilvE (FHR70_000925, A0A7W4YUZ2)
  L-isoleucine + 2-oxoglutarate = (S)-3-methyl-2-oxopentanoate + L-glutamate [RHEA:24801]
  L-valine + 2-oxoglutarate = 3-methyl-2-oxobutanoate + L-glutamate [RHEA:24813]
  L-leucine + 2-oxoglutarate = 4-methyl-2-oxopentanoate + L-glutamate [RHEA:18321]

Pathway: L-leucine biosynthesis (amino-acid biosynthesis) in Microvirga lupini.
